Organism: Vibrio mytili. Proteins placed by automatic annotation (unreviewed entries).

Member: enoyl-CoA hydratase (EC 4.2.1.17); 3-hydroxyacyl-CoA dehydrogenase (EC 1.1.1.35); 3-hydroxybutyryl-CoA epimerase (EC 5.1.2.3). Genes: fadJ (SU60_11845, A0A0C3I6U3)
  a (3S)-3-hydroxyacyl-CoA = a (2E)-enoyl-CoA + H2O [RHEA:16105]
  a (3S)-3-hydroxyacyl-CoA + NAD(+) = a 3-oxoacyl-CoA + NADH + H(+) [RHEA:22432]
  a 4-saturated-(3S)-3-hydroxyacyl-CoA = a (3E)-enoyl-CoA + H2O [RHEA:20724]
  (3S)-3-hydroxybutanoyl-CoA = (3R)-3-hydroxybutanoyl-CoA [RHEA:21760]
Member: enoyl-CoA hydratase (EC 4.2.1.17); 3-hydroxyacyl-CoA dehydrogenase (EC 1.1.1.35); 3-hydroxybutyryl-CoA epimerase (EC 5.1.2.3); Delta(3)-Delta(2)-enoyl-CoA isomerase (EC 5.3.3.8). Genes: fadB (SU60_00240, A0A0C3EE34)
  a (3S)-3-hydroxyacyl-CoA = a (2E)-enoyl-CoA + H2O [RHEA:16105]
  a (3S)-3-hydroxyacyl-CoA + NAD(+) = a 3-oxoacyl-CoA + NADH + H(+) [RHEA:22432]
  a 4-saturated-(3S)-3-hydroxyacyl-CoA = a (3E)-enoyl-CoA + H2O [RHEA:20724]
  (3S)-3-hydroxybutanoyl-CoA = (3R)-3-hydroxybutanoyl-CoA [RHEA:21760]
  a (3E)-enoyl-CoA = a 4-saturated (2E)-enoyl-CoA [RHEA:45228]
  a (3Z)-enoyl-CoA = a 4-saturated (2E)-enoyl-CoA [RHEA:45900]
Member: acetyl-CoA C-acyltransferase (EC 2.3.1.16). Genes: fadI (SU60_11840, A0A0C3DH97), fadA (SU60_00235, A0A0C3IED9)
  an acyl-CoA + acetyl-CoA = a 3-oxoacyl-CoA + CoA [RHEA:21564]

Pathway: fatty acid beta-oxidation (lipid metabolism) in Vibrio mytili.
